A KEGG organism pathway
Organism: Pseudomonas xantholysinigenes (Prokaryotes > Bacteria > other Gammaproteobacteria > Pseudomonas)
The steps and any description are KEGG's general ones. This genome's genes are matched to them by orthology.

## Reaction sequence 1
1. Hydroxyproline <=> cis-4-Hydroxy-D-proline (R03296, EC 5.1.1.8). Catalysed by 4-hydroxyproline epimerase: HU772_018175.
2. cis-4-Hydroxy-D-proline => 1-Pyrroline-4-hydroxy-2-carboxylate. cis-4-Hydroxy-D-proline + Acceptor <=> 1-Pyrroline-4-hydroxy-2-carboxylate + Reduced acceptor (R11428, EC 1.5.99.-). Catalysed by D-hydroxyproline dehydrogenase: HU772_018190.
3. 1-Pyrroline-4-hydroxy-2-carboxylate => 2,5-Dioxopentanoate. 1-Pyrroline-4-hydroxy-2-carboxylate + H2O <=> 2,5-Dioxopentanoate + Ammonia (R02280, EC 3.5.4.22). Catalysed by 1-pyrroline-4-hydroxy-2-carboxylate deaminase: HU772_018180.
4. 2,5-Dioxopentanoate => 2-Oxoglutarate. 2,5-Dioxopentanoate + NADP+ + H2O <=> 2-Oxoglutarate + NADPH + H+ (R00264, EC 1.2.1.26). Catalysed by 2,5-dioxopentanoate dehydrogenase: HU772_018185.

## Further reactions
- D-Arginine => 5-Guanidino-2-oxopentanoate. D-Arginine + Acceptor + H2O <=> 5-Guanidino-2-oxopentanoate + Ammonia + Reduced acceptor (R11018, EC 1.4.99.6). Catalysed by D-arginine dehydrogenase: HU772_008635.
- L-Alanine <=> D-Alanine (R00401, EC 5.1.1.1). Catalysed by alanine racemase: alr (HU772_024255).
- D-Alanine => D-Alanyl-D-alanine. ATP + 2 D-Alanine <=> ADP + Orthophosphate + D-Alanyl-D-alanine (R01150, EC 6.3.2.4). Catalysed by D-alanine-D-alanine ligase: HU772_004685.
- D-Glutamine => D-Glutamate. D-Glutamine + H2O <=> D-Glutamate + Ammonia (R01579, EC 3.5.1.2, 3.5.1.38). Catalysed by glutaminase: glsB (HU772_015560); glutamin-(asparagin-)ase: HU772_010615.
- D-Glutamate => UDP-N-acetylmuramoyl-L-alanyl-D-glutamate. ATP + UDP-N-acetylmuramoyl-L-alanine + D-Glutamate <=> ADP + Orthophosphate + UDP-N-acetylmuramoyl-L-alanyl-D-glutamate (R02783, EC 6.3.2.9). Catalysed by UDP-N-acetylmuramoylalanine--D-glutamate ligase: murD (HU772_004665).
- L-Glutamate <=> D-Glutamate (R00260, EC 5.1.1.3). Catalysed by glutamate racemase: murI (HU772_020990).
- D-Phenylalanine => Phenylpyruvate. D-Phenylalanine + H2O + Quinone <=> Phenylpyruvate + Ammonia + Hydroquinone (R01374, EC 1.4.5.1). Catalysed by D-amino-acid dehydrogenase: HU772_016940, dadA (HU772_024260).
- LL-2,6-Diaminoheptanedioate <=> meso-2,6-Diaminoheptanedioate (R02735, EC 5.1.1.7). Catalysed by diaminopimelate epimerase: dapF (HU772_000735).
- meso-2,6-Diaminoheptanedioate => L-Lysine. meso-2,6-Diaminoheptanedioate <=> L-Lysine + CO2 (R00451, EC 4.1.1.20). Catalysed by diaminopimelate decarboxylase: lysA (HU772_016180), lysA (HU772_000740).

## Compounds on the reference map, across all species
Pyruvate; L-Glutamate; 2-Oxoglutarate; Oxaloacetate; Glycine; L-Alanine; L-Lysine; L-Aspartate; L-Arginine; L-Glutamine; L-Serine; L-Methionine; L-Ornithine; L-Phenylalanine; Acetaldehyde; L-Cysteine; D-Alanine; Putrescine; L-Histidine; L-Proline; Phenylpyruvate; L-Threonine; D-Glutamate; D-Aspartate; 5-Aminopentanoate; 2,5-Dioxopentanoate; D-Ornithine; N-Acetyl-L-glutamate; LL-2,6-Diaminoheptanedioate; meso-2,6-Diaminoheptanedioate; UDP-N-acetylmuramoyl-L-alanyl-D-glutamate; D-Lysine; D-Serine; D-Proline; D-Arginine; D-Cysteine; D-Glutamine; D-Threonine; D-Methionine; D-Alanyl-D-alanine; 5-Amino-2-oxopentanoic acid; Hydroxyproline; 4-Methylthio-2-oxobutanoic acid; Bacitracin; Cadaverine; D-Lombricine; 5-Oxo-D-proline; D-Phenylalanine; N-Phospho-D-lombricine; 6-Amino-2-oxohexanoate; 2-Amino-4-oxopentanoic acid; cis-4-Hydroxy-D-proline; 1-Pyrroline-2-carboxylate; 5-Guanidino-2-oxopentanoate; 5-D-Glutamyl-D-glutamyl-peptide; (2R,4S)-2,4-Diaminopentanoate; O-D-Alanyl-poly(ribitol phosphate); 1-Pyrroline-4-hydroxy-2-carboxylate; D-Alanyl-alanyl-poly(glycerolphosphate); (2R,5S)-2,5-Diaminohexanoate; N-Acetyl-D-phenylalanine; 2-Amino-5-oxohexanoate; Linatine; 2-Oxo-4-hydroxy-5-aminovalerate; Pyrrole-2-carboxylate; D-Histidine; Staphylopine; (2S)-2-Amino-4-{[(1R)-1-carboxy-2-(1H-imidazol-4-yl)ethyl]amino}butanoate; N-Acetyl-D-glutamate

This pathway is D-Amino acid metabolism - Pseudomonas xantholysinigenes.
KEGG pathway pxn00470
Class: Metabolism > Metabolism of other amino acids

## Modules complete in this genome
- Hydroxyproline degradation, trans-4-hydroxy-L-proline => 2-oxoglutarate (M00948)

## Related pathways
- Glycolysis / Gluconeogenesis; Citrate cycle (TCA cycle); Alanine, aspartate and glutamate metabolism; Glycine, serine and threonine metabolism; Cysteine and methionine metabolism; Lysine biosynthesis; Lysine degradation; Arginine and proline metabolism; Histidine metabolism; Phenylalanine metabolism; Peptidoglycan biosynthesis; Pyruvate metabolism
